superpathway of pyrimidine nucleobases salvage

Organism: Cucumis melo
Source: MuskmelonCyc enzyme list, placed on PMN pathways by enzyme name (computationally predicted pathway/genome database)

Identifier: PWY-7208
Pathway class: Pyrimidine Nucleotide Salvage
Sub-pathways: pyrimidine nucleobases salvage I; UTP and CTP de novo biosynthesis
Evidence in the reference record: computational

Summary (from the reference record of this pathway):
General Background The essential ribonucleoside triphosphates (UTP and CTP) can be synthesized either de novo (see superpathway of pyrimidine ribonucleotides de novo biosynthesis) or by utilizing free pyrimidine bases (uracil and cytosine) or their nucleosides (uridine and cytidine) by importing them from the environment. Both free bases and nucleosides can be imported into the cell by specialized transporters [PMID 8982282, 22616996, 22857534]. On the other hand, nucleotides (which are phosphorylated) can not be imported due to their negative charge, and thus can not be salvaged from the environment. Salvage is very important for many types of organisms and cells. Studies with the plant Arabidopsis thaliana showed that uracil salvage is necessary for early development [PMID 19563437] and that uridine salvage plays a crucial role in photoassimilate allocation and partioning [PMID 21828290]. The inability to salvage uracil caused a light-dependent dramatic pale-green to albino phenotype, dwarfism and the inability to produce viable progeny in loss-of-function mutants [PMID 19563437]. In mammals it is generally accepted that only the liver and kidney maintain de novo pyrimidine and purine synthesis, and supply other tissues and organs, including the brain, with pyrimidine nucleosides (mainly uridine) and purine nucleosides and bases for nucleotide synthesis [PMID 11782482, 15772079, 16769123]. Any of the pyrimidine bases and pyrimidine nucleosides can in theory serve as a total source of pyrimidine for ribonucleoside triphosphates biosynthesis (and subsequently for deoxyribonucleoside triphosphates synthesis). It is well documented that yeast prefer to salvage nucleobases, while animals prefer the salvage of nucleosides. About This Pathway The key enzyme in the salvage of the pyrimidine nucleobase uracil is (uracil phosphoribosyltransferase (EC 2.4.2.9) (UPRT), which transfers a phosphoribosyl group from 5-phospho-α-D-ribose 1-diphosphate (PRPP) to uracil, generating UMP in a single step. The enzyme is found in archaea, bacteria, lower eukaryotes and plants [PMID 16660311, 216696, 2189783, 8856065, 11773618, 14658380]. This pathway was shown to be the major route for uracil salvage in potato tubers [PMID 12244448]. Mammals lack the enzyme, and thereby are unable to perform the one-step salvage of uracil [PMID 15685165] and are limited to recycling pyrimidine nucleosides via uridine kinases (see pyrimidine ribonucleosides salvage I). Some archaea, bacteria and lower eukaryotes that possess the enzyme cytosine deaminase (EC 3.5.4.1) are also able to salvage exogenously supplied cytosine by converting it to uracil (see pyrimidine nucleobases salvage II). Once the nucleobases are converted to UMP, it can be phosphorylated to form the RNA building blocks UTP and CTP by the enzymes that participate in the de novo biosynthetic pathway, as described in the pathway UTP and CTP de novo biosynthesis.

Reaction steps:
[pyrimidine nucleobases salvage I]
1. 5-phospho-α-D-ribose 1-diphosphate + uracil => diphosphate + UMP (EC 2.4.2.9; URACIL-PRIBOSYLTRANS-RXN)
   enzyme: uracil phosphoribosyltransferase, encoded by MELO3C023784.2, MELO3C003165.2, MELO3C013202.2
[UTP and CTP de novo biosynthesis]
2. ATP + UMP => ADP + UDP (EC 2.7.4.22, 2.7.4.14; RXN-12002)
   enzyme: UMP kinase, encoded by MELO3C008043.2, MELO3C022463.2, MELO3C009423.2, MELO3C006256.2, MELO3C006822.2
3. ATP + UDP => ADP + UTP (EC 2.7.4.6; UDPKIN-RXN)
   no enzyme is linked to this step in the database
4. ATP + UTP + L-glutamine + H2O => 2 H+ + ADP + phosphate + CTP + L-glutamate (EC 6.3.4.2; CTPSYN-RXN)
   enzyme: CTP synthetase, encoded by MELO3C006993.2, MELO3C012572.2, MELO3C015940.2

Genes (11): MELO3C023784.2, MELO3C003165.2, MELO3C013202.2, MELO3C008043.2, MELO3C022463.2, MELO3C009423.2, MELO3C006256.2, MELO3C006822.2, MELO3C006993.2, MELO3C012572.2, MELO3C015940.2
